One subsystem of EMBL GEMs Shewanella amazonensis SB2B, a genome-scale metabolic model of Shewanella amazonensis SB2B: 14 reactions and 15 genes.
The model file names no subsystems; reactions are grouped by the subsystem or pathway that their identifiers have in BiGG, VMH, KEGG or MetaCyc, so a group may be only a fragment of its pathway.

1. Alkaline phosphatase  Dihydroneopterin, EC 3.1.3.1
   2-Amino-4-hydroxy-6-(erythro-1,2,3-trihydroxypropyl)dihydropteridine triphosphate + 3 H2O => Dihydroneopterin + 2 H+ + 3 Phosphate  (cytosol)
   Genes: WP_011758622.1 or WP_011758691.1

2. Glycolaldehyde dehydrogenase, EC 1.2.1.21
   Glycolaldehyde + H2O + NAD+ => Glycolate + 2 H+ + NADH  (cytosol)
   Genes: WP_011759644.1

3. Dihydrofolate reductase
   7,8-Dihydrofolate + NADP+ <=> NADPH + Folate  (cytosol)
   Genes: WP_011760932.1

4. Folate reductase, EC 1.5.1.3
   NADPH + Folate => 7,8-Dihydrofolate + NADP+  (cytosol)
   Genes: WP_011760932.1

5. Aminomethyltransferase, EC 2.1.2.10
   5-Formyltetrahydrofolate + H+ => H2O + 5,10-Methenyltetrahydrofolate  (cytosol)
   Genes: WP_011760834.1

6. Methenyltetrahydrofolate cyclohydrolase, EC 3.5.4.9
   H2O + 5,10-Methenyltetrahydrofolate <=> 10-Formyltetrahydrofolate + H+  (cytosol)
   Genes: WP_011759338.1 or WP_011761253.1

7. Formyltetrahydrofolate deformylase, EC 3.5.1.10
   10-Formyltetrahydrofolate + H2O => Formate + H+ + 5,6,7,8-Tetrahydrofolate  (cytosol)
   Genes: WP_011759250.1

8. Formate-tetrahydrofolate ligase, EC 6.3.4.3
   ATP + Formate + 5,6,7,8-Tetrahydrofolate => 10-Formyltetrahydrofolate + ADP + Phosphate  (cytosol)
   Genes: WP_011761253.1

9. Glycine Cleavage System, EC 2.1.2.10
   Glycine + NAD+ + 5,6,7,8-Tetrahydrofolate => CO2 + 5,10-Methylenetetrahydrofolate + NADH + Ammonium  (cytosol)
   Genes: WP_011758498.1 and WP_011760827.1 and WP_011760828.1 and WP_011760829.1

10. Methylenetetrahydrofolate dehydrogenase (NADP), EC 1.5.1.5
   5,10-Methylenetetrahydrofolate + NADP+ <=> 5,10-Methenyltetrahydrofolate + NADPH  (cytosol)
   Genes: WP_011759338.1 or WP_011761253.1

11. Tetrahydrofolate aminomethyltransferase, EC 2.1.2.10
   H2O + 5,10-Methenyltetrahydrofolate => 5-Formyltetrahydrofolate + H+  (cytosol)
   Genes: WP_011759130.1

12. 5,10-methylenetetrahydrofolate reductase (NADH), EC 1.5.1.20
   2 H+ + 5,10-Methylenetetrahydrofolate + NADH => 5-Methyltetrahydrofolate + NAD+  (cytosol)
   Genes: WP_011761276.1

13. 5,10-methylenetetrahydrofolate reductase (NADH), EC 1.5.1.20
   H+ + 5,10-Methylenetetrahydrofolate + NADH => 5-Methyltetrahydrofolate + NAD+  (cytosol)
   Genes: WP_011761276.1

14. 5 10 methylenetetrahydrofolatereductase  NADPH, EC 1.5.1.20
   2 H+ + 5,10-Methylenetetrahydrofolate + NADPH => 5-Methyltetrahydrofolate + NADP+  (cytosol)
   Genes: WP_011758537.1

Subsystem: Folate Metabolism